L-valine degradation in Musca domestica

Class: Amino-acid degradation. Proteins placed by automatic annotation (unreviewed entries).

Member: 3-hydroxyisobutyrate dehydrogenase (EC 1.1.1.31). Genes: T1PHB1
  3-hydroxy-2-methylpropanoate + NAD(+) = 2-methyl-3-oxopropanoate + NADH + H(+) [RHEA:17681]
Member: 3-hydroxyisobutyryl-CoA hydrolase (EC 3.1.2.4). Genes: T1PC23, T1PCM3
  3-hydroxy-2-methylpropanoyl-CoA + H2O = 3-hydroxy-2-methylpropanoate + CoA + H(+) [RHEA:20888]
